dTDP-L-rhamnose biosynthesis

Organism: Rosa chinensis
Source: RchinensisCyc enzyme list, placed on PMN pathways by enzyme name (computationally predicted pathway/genome database)

Reactions in order:
1. D-glucopyranose 6-phosphate <=> α-D-glucopyranose 1-phosphate (EC 5.4.2.2; PHOSPHOGLUCMUT-RXN)
   enzyme: phosphoglucomutase, encoded by RcHm_v2.0_Chr4g0441801, RcHm_v2.0_Chr4g0443511, RcHm_v2.0_Chr1g0363251, RcHm_v2.0_Chr1g0376171
2. dTTP + α-D-glucopyranose 1-phosphate + H+ => dTDP-α-D-glucose + diphosphate (EC 2.7.7.24; DTDPGLUCOSEPP-RXN)
   no enzyme is linked to this step in the database
3. dTDP-α-D-glucose => H2O + dTDP-4-dehydro-6-deoxy-α-D-glucopyranose (EC 4.2.1.46; DTDPGLUCDEHYDRAT-RXN)
   enzyme: dTDP-glucose 4,6-dehydratase, encoded by RcHm_v2.0_Chr3g0457611, RcHm_v2.0_Chr4g0421021
4. dTDP-4-dehydro-6-deoxy-α-D-glucopyranose => dTDP-4-dehydro-β-L-rhamnose (EC 5.1.3.13; DTDPDEHYDRHAMEPIM-RXN)
   enzyme: dTDP-4-dehydrorhamnose 3,5-epimerase, encoded by RcHm_v2.0_Chr7g0199641
5. dTDP-4-dehydro-β-L-rhamnose + NADPH + H+ => dTDP-β-L-rhamnose + NADP+ (EC 1.1.1.133; DTDPDEHYRHAMREDUCT-RXN)
   no enzyme is linked to this step in the database

Genes (7): RcHm_v2.0_Chr4g0441801, RcHm_v2.0_Chr4g0443511, RcHm_v2.0_Chr1g0363251, RcHm_v2.0_Chr1g0376171, RcHm_v2.0_Chr3g0457611, RcHm_v2.0_Chr4g0421021, RcHm_v2.0_Chr7g0199641

Identifier: DTDPRHAMSYN-PWY
Pathway class: dTDP-sugar Biosynthesis
Evidence in the reference record: experimental

Summary (from the reference record of this pathway):
β-L-rhamnopyranose is a deoxysugar that functions as a building block of the glycan component of the lipopolysaccharide present in ECA, the enterobacterial common antigen, and of the O-antigens of many bacterial species [PMID 11114506, 14670712]. L-rhamnose is also a component of the plant cell wall pectic polysaccharides rhamnogalacturonan type I and rhamnogalacturonan type II and is present in diverse plant secondary metabolites including anthocyanins, flavonoids and triterpenoids. L-rhamnose has also been observed in archaebacteria. For example, it is the terminal saccharide of the tetrasaccharide attached to the surface (S)-layer glycoprotein Asn-498 of the halophilic archaeon Haloferax volcanii [PMID 22029420, 24194539, 24831810]. Some bacteria such as the actinomycete Saccharopolyspora spinosa also utilize β-L-rhamnopyranose as a component of secondary metabolites (see spinosyn A biosynthesis for an example) [PMID 11544225] [PMID 19126547]. Like most deoxysugars, β-L-rhamnopyranose is synthesized in the activated form of a nucleotide sugar - dTDP-β-L-rhamnose. However, at least in some plants, such as mung bean (Vigna radiata), both dTDP-β-L-rhamnose and UDP-β-L-rhamnose act as sugar donors for the rhamnosylation of flavonoids [PMID 13864832]. Biosynthesis starts with α-D-glucopyranose 1-phosphate, which is activated by dTTP and converted to dTDP-4-dehydro-6-deoxy-α-D-glucopyranose in two steps. The first enzyme of the pathway, RmlA (RfbA) (EC 2.7.7.24), catalyzes the transfer of a thymidylmonophosphate nucleotide to α-D-glucopyranose 1-phosphate [PMID 11053865]. The second enzyme, RmlB (EC 4.2.1.46), catalyzes the oxidation of the C4 hydroxyl group of the sugar, followed by dehydration [PMID 10666612, 11243820]. These two steps are common in the synthesis of many modified sugars used for O-antigen synthesis (see superpathway of dTDP-glucose-derived O-antigen building blocks biosynthesis). dTDP-4-dehydro-6-deoxy-α-D-glucopyranose is then converted to dTDP-4-dehydro-β-L-rhamnose by the action of RmlC (EC 5.1.3.13) [PMID 10089454, 10802738]. In most organisms this enzyme only participates in β-L-rhamnopyranose production, although in some streptomyces species it also participates in synthesis of dTDP-4-O-demethyl-β-L-noviose (see dTDP-4-O-demethyl-β-L-noviose biosynthesis) [PMID 15752721]. The final enzyme of this pathway, EC 1.1.1.133, dTDP-4-dehydrorhamnose reductase, reduces the carbon at the 4th position, resulting in β-L-rhamnopyranose [PMID 10666586]. The pathway is ubiquitous and highly conserved in both Gram-positive and Gram-negative bacteria. It is also found in plants, fungi, and lower eukaryotes [PMID 27009306]. The last two enzymatic activities (epimerase and reductase) are performed in plants by one bifunctional enzyme, NRS/ER [PMID 15020741].
